# Starch and sucrose metabolism - Chryseobacterium rhizoplanae
KEGG pathway crhi00500
Organism: Chryseobacterium rhizoplanae (Prokaryotes > Bacteria > Bacteroidota > Chryseobacterium)
Genes are placed on KEGG's reference pathway by orthology. The organism may not use every step.
Class: Metabolism > Carbohydrate metabolism

## Glycogen biosynthesis, glucose-1P => glycogen/starch (module M00854, complete in this genome)
Step 1: D-Glucose 1-phosphate => UDP-glucose. Reaction R00289. No gene is listed for this step.
Step 2: UDP-glucose => Amylose. Reaction R00292. No gene is listed for this step.
Step 3: From the substrate of step 1: D-Glucose 1-phosphate => ADP-glucose. ATP + D-Glucose 1-phosphate <=> Diphosphate + ADP-glucose (R00948, EC 2.7.7.27). Catalysed by glucose-1-phosphate adenylyltransferase: KB553_04805.
Step 4: ADP-glucose => Amylose. ADP-glucose + Amylose <=> ADP + Amylose (R02421, EC 2.4.1.21). Catalysed by starch synthase: KB553_20310, KB553_04820.
Step 5: Amylose <=> Starch (R02110, EC 2.4.1.18). Catalysed by 1,4-alpha-glucan branching enzyme: glgB (KB553_04825).

## Glycogen degradation, glycogen => glucose-6P (module M00855, partly present)
Step 1: Starch => D-Glucose 1-phosphate. Starch + Orthophosphate <=> Amylose + D-Glucose 1-phosphate (R02111, EC 2.4.1.1). Catalysed by glycogen phosphorylase: glgP (KB553_20235); 4-alpha-glucanotransferase: KB553_18595.
Step 2: D-Glucose 1-phosphate <=> D-Glucose 6-phosphate (R08639, EC 5.4.2.2). Catalysed by phosphoglucomutase: KB553_04375.

## Further reactions
* Starch => Maltodextrin. Starch + n H2O <=> (n+1) Maltodextrin (R11261, EC 3.2.1.68). Catalysed by isoamylase: KB553_14295.
* D-Glucose => D-Glucose 6-phosphate. ATP + D-Glucose <=> ADP + D-Glucose 6-phosphate (R00299, EC 2.7.1.2). Catalysed by glucokinase: KB553_22285; glucokinase: KB553_14825.
* alpha,alpha-Trehalose => D-Glucose. alpha,alpha-Trehalose + H2O <=> 2 D-Glucose (R00010, EC 3.2.1.28). Catalysed by alpha,alpha-trehalase: KB553_11370.
* D-Glucose 6-phosphate <=> D-Fructose 6-phosphate (R00771, EC 5.3.1.9). Catalysed by glucose-6-phosphate isomerase: pgi (KB553_14165).
* Cellobiose => D-Glucose. Cellobiose + H2O <=> 2 D-Glucose (R00306, EC 3.2.1.21). Catalysed by beta-glucosidase: KB553_00780, bglX (KB553_02140), bglX (KB553_06130), KB553_07265.
* Cellulose => Cellodextrin. Cellulose + H2O <=> Cellulose + Cellodextrin (R11307, EC 3.2.1.4). Catalysed by endoglucanase: KB553_06020.
* Cellodextrin => Cellobiose + D-Glucose. Cellodextrin + (n-2) H2O <=> (n-2) D-Glucose + Cellobiose (R02887, EC 3.2.1.21). Catalysed by beta-glucosidase: KB553_00780, bglX, KB553_07265.
* Cellodextrin <=> Cellobiose (R11308, EC 3.2.1.4). Catalysed by endoglucanase: KB553_06020.
* Starch => D-Glucose. Starch + H2O <=> D-Glucose + Starch (R01790, EC 3.2.1.3). Catalysed by glucan 1,4-alpha-glucosidase: KB553_00105.
* Starch <=> Dextrin + Maltose (R02112, EC 3.2.1.1). Catalysed by alpha-amylase: KB553_11105, KB553_12295, KB553_21945, KB553_08600.
* Maltose => D-Glucose + Amylose. Amylose + n D-Glucose <=> n Maltose (R05196, EC 2.4.1.25). Catalysed by 4-alpha-glucanotransferase: KB553_18595.
* Dextrin => D-Glucose. Dextrin + H2O <=> D-Glucose + Dextrin (R01791, EC 3.2.1.3). Catalysed by glucan 1,4-alpha-glucosidase: KB553_00105.
* Maltodextrin => Maltose. Maltodextrin + H2O <=> Maltose (R11262, EC 3.2.1.1). Catalysed by alpha-amylase: KB553_11105, KB553_12295, KB553_21945, KB553_08600.
* D-Fructose => D-Fructose 6-phosphate. ATP + D-Fructose <=> ADP + D-Fructose 6-phosphate (R00760, EC 2.7.1.4). Catalysed by fructokinase: KB553_05615.
* beta-D-Glucoside => D-Glucose. beta-D-Glucoside + H2O <=> D-Glucose + ROH (R03527, EC 3.2.1.21). Catalysed by beta-glucosidase: KB553_00780, bglX, KB553_07265.

## Modules complete in this genome
* Glycogen biosynthesis, glucose-1P => glycogen/starch (M00854)
